# Biosynthesis of various plant secondary metabolites - Pseudomonas denitrificans (nom. rej.)
KEGG pathway pden00999
Organism: Pseudomonas denitrificans (nom. rej.) (Prokaryotes > Bacteria > other Gammaproteobacteria > Halopseudomonas)
Projected from a reference pathway through KEGG orthologs, so not all of it need apply to this organism.
Class: Metabolism > Biosynthesis of other secondary metabolites

Reactions:
* L-Methionine => S-Adenosyl-L-methionine. Orthophosphate + Diphosphate + S-Adenosyl-L-methionine <=> ATP + L-Methionine + H2O (R00177, EC 2.5.1.6). Catalysed by S-adenosylmethionine synthetase: F1C79_21635.
* cis-beta-D-Glucosyl-2-hydroxycinnamate => cis-2-Hydroxycinnamate. cis-beta-D-Glucosyl-2-hydroxycinnamate + H2O <=> cis-2-Hydroxycinnamate + D-Glucose (R04998, EC 3.2.1.21). Catalysed by beta-glucosidase: bglX (F1C79_02560).
* 3-Dehydroshikimate => 3,5-Dehydroshikimate. 3-Dehydroshikimate + NADP+ <=> 3,5-Dehydroshikimate + NADPH + H+ (R12885, EC 1.1.1.25). Catalysed by shikimate dehydrogenase: aroE (F1C79_24790).
